Organism: Mus musculus (translated from human by orthology)
Evidence: text mining, prediction, high-throughput screens or automatic expansion of pathway diagrams; not curated as such by hand

Text-mined or predicted regulation:
- Transcription factors without a cited paper, each regulates transcription of [this gene product]: Cebpa, Ctcf, Ets1, Fos [PAZAR, DoRothEA confidence D]; Myc [RegNetwork, TRED, DoRothEA confidence D]

Target: Lancl1
Identifier: O89112
Protein name: Glutathione S-transferase LANCL1